Glycolysis in Seongchinamella unica

Class: Carbohydrate degradation. Proteins placed by automatic annotation (unreviewed entries).

Sub-pathway: D-glyceraldehyde 3-phosphate and glycerone phosphate from D-glucose
Step 2 of 4: glucose-6-phosphate isomerase (EC 5.3.1.9). Genes: pgi (E2F43_12775, A0A4R5LPR5)
  alpha-D-glucose 6-phosphate = beta-D-fructose 6-phosphate [RHEA:11816]
Step 3 of 4: diphosphate--fructose-6-phosphate 1-phosphotransferase (EC 2.7.1.90). Genes: pfp (E2F43_13680, A0A4R5LPY8)
  beta-D-fructose 6-phosphate + diphosphate = beta-D-fructose 1,6-bisphosphate + phosphate + H(+) [RHEA:13613]
Step 4 of 4: fructose-bisphosphate aldolase (EC 4.1.2.13). Genes: E2F43_05385 (A0A4R5LWM1)
  beta-D-fructose 1,6-bisphosphate = D-glyceraldehyde 3-phosphate + dihydroxyacetone phosphate [RHEA:14729]

Sub-pathway: D-glyceraldehyde 3-phosphate from glycerone phosphate
Step 1 of 1: triose-phosphate isomerase (EC 5.3.1.1). Genes: tpiA (E2F43_13820, A0A4R5LQ46)
  D-glyceraldehyde 3-phosphate = dihydroxyacetone phosphate [RHEA:18585]

Sub-pathway: pyruvate from D-glyceraldehyde 3-phosphate
Step 2 of 5: phosphoglycerate kinase (EC 2.7.2.3). Genes: pgk (E2F43_05390, A0A4R5LX28)
  (2R)-3-phosphoglycerate + ATP = (2R)-3-phospho-glyceroyl phosphate + ADP [RHEA:14801]
Step 3 of 5: phosphoglycerate mutase (2,3-diphosphoglycerate-dependent) (EC 5.4.2.11); phosphoglycerate mutase (2,3-diphosphoglycerate-independent) (EC 5.4.2.12). Genes: gpmI (E2F43_05185, A0A4R5LW37)
  (2R)-2-phosphoglycerate = (2R)-3-phosphoglycerate [RHEA:15901]
Step 4 of 5: phosphopyruvate hydratase (EC 4.2.1.11). Genes: eno (E2F43_08640, A0A4R5LRS2)
  (2R)-2-phosphoglycerate = phosphoenolpyruvate + H2O [RHEA:10164]
Step 5 of 5: pyruvate kinase (EC 2.7.1.40). Genes: pyk (E2F43_04730, A0A4R5LVU5)
  pyruvate + ATP = phosphoenolpyruvate + ADP + H(+) [RHEA:18157]
